UDP-N-acetyl-alpha-D-glucosamine biosynthesis in Schistocephalus solidus

Class: Nucleotide-sugar biosynthesis. Proteins placed by automatic annotation (unreviewed entries).

Sub-pathway: N-acetyl-alpha-D-glucosamine 1-phosphate from alpha-D-glucosamine 6-phosphate (route I)
Step 1 of 2: glucosamine-phosphate N-acetyltransferase (EC 2.3.1.4). Genes: SSLN_LOCUS19232 (A0A0X3PXC4)
  D-glucosamine 6-phosphate + acetyl-CoA = N-acetyl-D-glucosamine 6-phosphate + CoA + H(+) [RHEA:10292]
